AGORA2 Prevotella nigrescens F0103: Glutamate metabolism
Organism: Prevotella nigrescens F0103
7 reactions and 8 genes.
Reactions are grouped by the subsystem they have in other AGORA2 strains.

1. glutamate racemase (GLUR), EC 5.1.1.3
   D-Glutamate <-> L-glutamate  (cytoplasm)
   Genes: 702439.3.1791.peg

2. ATP:L-glutamate 1-phosphotransferase (G1PT)
   ATP + L-glutamate + H+ <-> ADP + L-Glutamyl 1-phosphate  (cytoplasm)
   Genes: WP_004362890.1 or HMPREF0662_RS04745

3. Glutamine Synthetase (GLNS), EC 6.3.1.2
   ATP + L-glutamate + Ammonium -> ADP + L-glutamine + H+ + phosphate  (cytoplasm)
   Genes: 702439.3.1124_19.peg

4. L-Glutamate:NADP+ oxidoreductase (transaminating) (GLUOX), EC 1.4.1.13
   2 L-glutamate + NADP+ <-> 2-Oxoglutarate + L-glutamine + H+ + NADPH  (cytoplasm)
   Genes: unknown gene and HMPREF0662_RS03745

5. glutamate dehydrogenase (NADP) (GLUDy), EC 1.4.1.4
   L-glutamate + H2O + NADP+ <-> 2-Oxoglutarate + H+ + NADPH + Ammonium  (cytoplasm)
   Genes: 702439.3.1009_8.peg

6. glutamate synthase (NADH2) (GLUSx), EC 1.4.1.13
   2-Oxoglutarate + L-glutamine + H+ + NADH -> 2 L-glutamate + NAD+  (cytoplasm)
   Genes: 702439.3.798_2.peg

7. Glutamate Decarboxylase (GLUDC), EC 4.1.1.15
   L-glutamate + H+ -> 4-Aminobutanoate + CO2  (cytoplasm)
   Genes: speA